1-deoxy-D-xylulose 5-phosphate biosynthesis in Erwinia mallotivora

Class: Metabolic intermediate biosynthesis. Proteins placed by automatic annotation (unreviewed entries).

Sub-pathway: 1-deoxy-D-xylulose 5-phosphate from D-glyceraldehyde 3-phosphate and pyruvate
Step 1 of 1: 1-deoxy-D-xylulose-5-phosphate synthase (EC 2.2.1.7). Genes: dxs (BG55_01495, A0A014M5A4)
  D-glyceraldehyde 3-phosphate + pyruvate + H(+) = 1-deoxy-D-xylulose 5-phosphate + CO2 [RHEA:12605]
